L-threonine degradation via oxydo-reductase pathway in Knoellia locipacati

Class: Amino-acid degradation. Proteins placed by automatic annotation (unreviewed entries).

Sub-pathway: glycine from L-threonine
Step 2 of 2: glycine C-acetyltransferase (EC 2.3.1.29). Genes: kbl (KLO01_18150, A0A512T0L5)
  glycine + acetyl-CoA = (2S)-2-amino-3-oxobutanoate + CoA [RHEA:20736]
